MapMan bin: Protein modification > phosphorylation > protein aspartate phosphatase superfamily > FCP phosphatase families > subcluster D phosphatase
Species: Amborella trichopoda
Database: MapMan bin assignment (PLAZA 5.0)
Identifier: 18.4.26.1.2
Parent bin: Protein modification > phosphorylation > protein aspartate phosphatase superfamily > FCP phosphatase families

Genes assigned to this bin (2):
- ATR0213G032
- ATR0582G163
